XMP biosynthesis via de novo pathway in Mucilaginibacter robiniae

Class: Purine metabolism. Proteins placed by automatic annotation (unreviewed entries).

Sub-pathway: XMP from IMP
Step 1 of 1: IMP dehydrogenase (EC 1.1.1.205). Genes: guaB (HH214_02050, A0A7L5DUL1)
  IMP + NAD(+) + H2O = XMP + NADH + H(+) [RHEA:11708]
